DNA replication in Pirellula staleyi DSM 6068

Class: Genetic information processing. Proteins placed by automatic annotation (unreviewed entries).

Member: ribonucleoside-diphosphate reductase (EC 1.17.4.1). Genes: Psta_1277 (D2QW80), Psta_1278 (D2QW81)
  a 2'-deoxyribonucleoside 5'-diphosphate + [thioredoxin]-disulfide + H2O = a ribonucleoside 5'-diphosphate + [thioredoxin]-dithiol [RHEA:23252]
